Galactose metabolism in Kandleria vitulina DSM 20405

Class: Carbohydrate metabolism. Proteins placed by automatic annotation (unreviewed entries).

Member: UDP-glucose--hexose-1-phosphate uridylyltransferase (EC 2.7.7.12). Genes: galT (IV49_GL001014, A0A0R2HAB7)
  alpha-D-galactose 1-phosphate + UDP-alpha-D-glucose = alpha-D-glucose 1-phosphate + UDP-alpha-D-galactose [RHEA:13989]
Member: UDP-glucose 4-epimerase (EC 5.1.3.2). Genes: IV49_GL000027 (A0A0R2HEF0)
  UDP-alpha-D-glucose = UDP-alpha-D-galactose [RHEA:22168]
